Transport in Neptuniibacter marinus ATR 1 1
Subsystem of EMBL GEMs Neptuniibacter marinus ATR 1 1, a genome-scale metabolic model of Neptuniibacter marinus ATR 1 1. It holds 35 reactions and 43 genes.
The model file names no subsystems; reactions are grouped by the subsystem or pathway that their identifiers have in BiGG, VMH, KEGG or MetaCyc, so a group may be only a fragment of its pathway.

1. 2 Phosphoglycolate transport inout via proton symport
   H+ [extracellular space] + 2-Phosphoglycolate [extracellular space] <=> 2-Phosphoglycolate [cytosol] + H+ [cytosol]

2. 4-hydroxy-L-threonine transport
   4-Hydroxy-L-threonine [extracellular space] <=> 4-Hydroxy-L-threonine [periplasm]
   Genes: WP_067867847.1

3. 5 Methylthio D ribose transport inout via proton symport
   5-Methylthio-D-ribose [extracellular space] + H+ [extracellular space] <=> 5-Methylthio-D-ribose [cytosol] + H+ [cytosol]

4. Agmatine/putrescine antiporter (periplasm)
   Putrescine [cytosol] + Agmatine [periplasm] <=> Agmatine [cytosol] + Putrescine [periplasm]
   Genes: WP_067866559.1

5. L-arabinose transport via proton symport
   L-Arabinose [extracellular space] + H+ [extracellular space] <=> L-Arabinose [cytosol] + H+ [cytosol]
   Genes: WP_067864273.1

6. Citrate transport in via Ni complex
   Citrate [extracellular space] + H+ [extracellular space] + Nickel [extracellular space] => Citrate [cytosol] + H+ [cytosol] + Nickel [cytosol]

7. Cobalt (Co+2) transport via diffusion (extracellular to cytoplasm)
   Co2+ [cytosol] <=> Co2+ [extracellular space]
   Genes: WP_067861831.1

8. Copper transport via ABC system, EC 3.6.3.4
   ATP [cytosol] + H2O [cytosol] + Cu2+ [extracellular space] => ADP [cytosol] + Cu2+ [cytosol] + H+ [cytosol] + Phosphate [cytosol]

9. Diacetyl transport out via proton antiport
   H+ [extracellular space] + Diacetyl [cytosol] => H+ [cytosol] + Diacetyl [extracellular space]

10. Formate transport in via proton symport
   Formate [extracellular space] + H+ [extracellular space] => Formate [cytosol] + H+ [cytosol]
   Genes: WP_067866928.1

11. D-fructose transport via PEP:Pyr PTS
   Phosphoenolpyruvate [cytosol] + D-Fructose [extracellular space] => D-Fructose 1-phosphate [cytosol] + Pyruvate [cytosol]
   Genes: WP_067868929.1 or (WP_067862929.1 and WP_067868929.1 and WP_067868936.1)

12. D-galacturonate transport via proton symport, reversible
   D-Galacturonate [extracellular space] + H+ [extracellular space] <=> D-Galacturonate [cytosol] + H+ [cytosol]
   Genes: WP_067865596.1

13. D-glucuronate transport via proton symport, reversible
   D-Glucuronate [extracellular space] + H+ [extracellular space] <=> D-Glucuronate [cytosol] + H+ [cytosol]
   Genes: WP_067865596.1

14. L-glutamate transport via ABC system, EC 3.6.3.21
   ATP [cytosol] + H2O [cytosol] + L-Glutamate [extracellular space] => ADP [cytosol] + L-Glutamate [cytosol] + H+ [cytosol] + Phosphate [cytosol]
   Genes: WP_067862586.1 and WP_067868900.1

15. Glycine transport via ABC system
   ATP [cytosol] + H2O [cytosol] + Glycine [periplasm] => ADP [cytosol] + Glycine [cytosol] + H+ [cytosol] + Phosphate [cytosol]
   Genes: WP_067863958.1 and WP_067863961.1 and WP_067863964.1 and WP_067864145.1

16. Glycine betaine transport via proton symport, reversible
   Glycine betaine [extracellular space] + H+ [extracellular space] <=> Glycine betaine [cytosol] + H+ [cytosol]

17. Hexadecanoate transport via proton symport
   H+ [periplasm] + Hexadecanoate (n-C16:0) [periplasm] => H+ [cytosol] + Hexadecanoate (n-C16:0) [cytosol]
   Genes: WP_067867445.1

18. Hexanesulfonate transport via ABC system
   ATP [cytosol] + H2O [cytosol] + Hexanesulfonate [extracellular space] => ADP [cytosol] + H+ [cytosol] + Phosphate [cytosol] + Hexanesulfonate [cytosol]
   Genes: WP_067864599.1 and WP_067867264.1 and WP_067868513.1

19. L lysine transport out via proton antiport reversible
   L-Lysine [cytosol] + H+ [extracellular space] => H+ [cytosol] + L-Lysine [extracellular space]
   Genes: WP_067862432.1

20. Magnesium transport in/out via permease (no H+)
   Magnesium [extracellular space] => Magnesium [cytosol]
   Genes: WP_067861831.1 or WP_067868938.1

21. NADH: quinone oxidoreductas, NQR-type
   4 H+ [cytosol] + Sodium [cytosol] + Nicotinamide adenine dinucleotide - reduced [cytosol] + Ubiquinone-8 [cytosol] => Nicotinamide adenine dinucleotide [cytosol] + Ubiquinol-8 [cytosol] + 3 H+ [periplasm] + Sodium [periplasm]
   Genes: WP_067865449.1 and WP_067865451.1 and WP_067865455.1 and WP_067865458.1 and WP_067865461.1 and WP_067865464.1

22. Ammonia ireversible transport (periplasm)
   H+ [periplasm] + Ammonium [periplasm] => H+ [cytosol] + Ammonium [cytosol]
   Genes: WP_067861637.1 or WP_067866910.1 or WP_067869803.1

23. O-antigen unit (O5) translocase
   H+ [periplasm] + Undecaprenyl diphosphate galactose-rhamnose-mannose-abequose-acetyl [cytosol] => H+ [cytosol] + Undecaprenyl diphosphate galactose-rhamnose-mannose-abequose-acetyl [periplasm]

24. O-antigen unit (O5) translocase
   Undecaprenyl diphosphate galactose-rhamnose-mannose-abequose-acetyl [periplasm] => Undecaprenyl diphosphate galactose-rhamnose-mannose-abequose-acetyl [extracellular space]

25. Octadecanoate transport via proton symport
   H+ [periplasm] + Octadecanoate (n-C18:0) [periplasm] => H+ [cytosol] + Octadecanoate (n-C18:0) [cytosol]
   Genes: WP_067864283.1

26. Octadecenoate transport via proton symport
   H+ [periplasm] + Octadecenoate (n-C18:1) [periplasm] => H+ [cytosol] + Octadecenoate (n-C18:1) [cytosol]
   Genes: WP_067864283.1

27. Phosphate transport in/out via three Na+ symporter
   3 Sodium [extracellular space] + Phosphate [extracellular space] => 3 Sodium [cytosol] + Phosphate [cytosol]
   Genes: WP_067864511.1 or WP_067867678.1

28. Ferredoxin:NAD oxidoreductase ( 2 protons traslocation)
   3 H+ [cytosol] + Nicotinamide adenine dinucleotide [cytosol] + Ferredoxin (reduced form 4:2) [cytosol] => Nicotinamide adenine dinucleotide - reduced [cytosol] + 2 H+ [extracellular space] + Ferredoxin (oxidized form 4:2) [cytosol]
   Genes: WP_067862261.1 and WP_067862263.1 and WP_067862265.1 and WP_067862268.1 and WP_067862270.1 and WP_067862272.1

29. Sulfate transport in via proton symport
   H+ [extracellular space] + Sulfate [extracellular space] => H+ [cytosol] + Sulfate [cytosol]
   Genes: WP_067866147.1 or WP_067866425.1 or WP_067866842.1

30. Sulfur diffusion
   Sulfur [extracellular space] <=> Sulfur [cytosol]
   Genes: none (spontaneous)

31. Sulfate transport via ABC system, EC 3.6.3.25
   ATP [cytosol] + H2O [cytosol] + Sulfate [extracellular space] => ADP [cytosol] + H+ [cytosol] + Phosphate [cytosol] + Sulfate [cytosol]
   Genes: WP_067866842.1

32. Tartrate/succinate antiporter
   Succinate [cytosol] + L-tartrate [extracellular space] <=> L-tartrate [cytosol] + Succinate [extracellular space]
   Genes: WP_067867661.1

33. Taurine transport via ABC system, EC 3.6.3.36
   ATP [cytosol] + H2O [cytosol] + Taurine [extracellular space] => ADP [cytosol] + H+ [cytosol] + Phosphate [cytosol] + Taurine [cytosol]
   Genes: WP_067864599.1 and WP_067867264.1 and WP_067868513.1

34. Thymine transport inout via proton symport
   H+ [extracellular space] + Thymine [extracellular space] <=> H+ [cytosol] + Thymine [cytosol]

35. Thiosulfate transport via ABC system, EC 3.6.3.25
   ATP [cytosol] + H2O [cytosol] + Thiosulfate [extracellular space] => ADP [cytosol] + H+ [cytosol] + Phosphate [cytosol] + Thiosulfate [cytosol]
   Genes: WP_067866842.1